CTP biosynthesis via de novo pathway in Salmonella enterica subsp. enterica serovar Typhimurium str. SL1344

Class: Pyrimidine metabolism. Proteins placed by automatic annotation (unreviewed entries).

Sub-pathway: UDP from UMP (UMPK route)
Step 1 of 1: UMP kinase (EC 2.7.4.22). Genes: pyrH (SL1344_0219, A0A0H3NHJ2)
  UMP + ATP = UDP + ADP [RHEA:24400]

Sub-pathway: CTP from UDP
Step 2 of 2: CTP synthase (glutamine hydrolyzing) (EC 6.3.4.2). Genes: pyrG (SL1344_2932, A0A0H3NFG7)
  UTP + L-glutamine + ATP + H2O = CTP + L-glutamate + ADP + phosphate + 2 H(+) [RHEA:26426]
  UTP + NH4(+) + ATP = CTP + ADP + phosphate + 2 H(+) [RHEA:16597]
  L-glutamine + H2O = L-glutamate + NH4(+) [RHEA:15889]
